Organism: Porcisia hertigi. Proteins placed by automatic annotation (unreviewed entries).

Other members. Genes: JKF63_02450 (A0A836HR84), JKF63_01458 (A0A836LA04), JKF63_06613 (A0A836LD35)

Pathway: phosphatidylethanolamine biosynthesis (phospholipid metabolism) in Porcisia hertigi.
